PTPRB
Organism: Canis lupus familiaris

Ligands in cell-cell communication lists:
CNTN1: listed by ConnectomeDB2025; inferred from the human pair; PMID 9049255
PTN: listed by ConnectomeDB2025; inferred from the human pair; PMID 9660874
TNC: listed by ConnectomeDB2025; inferred from the human pair; PMID 11313993